Organism: Ichthyobacterium seriolicida. Proteins placed by automatic annotation (unreviewed entries).

Sub-pathway: GDP-L-fucose from GDP-alpha-D-mannose
Step 2 of 2: GDP-L-fucose synthase (EC 1.1.1.271). Genes: fcl (JBKA6_1315, A0A1J1ECU4)
  GDP-beta-L-fucose + NADP(+) = GDP-4-dehydro-alpha-D-rhamnose + NADPH + H(+) [RHEA:18885]

Pathway: GDP-L-fucose biosynthesis via de novo pathway (nucleotide-sugar biosynthesis) in Ichthyobacterium seriolicida.
